# Pentose phosphate pathway - Polaribacter huanghezhanensis
KEGG pathway phg00030
Organism: Polaribacter huanghezhanensis (Prokaryotes > Bacteria > Bacteroidota > Polaribacter)
Genes are placed on KEGG's reference pathway by orthology. The organism may not use every step.
Class: Metabolism > Carbohydrate metabolism

The pentose phosphate pathway is a process of glucose turnover that produces NADPH as reducing equivalents and pentoses as essential parts of nucleotides. There are two different phases in the pathway. One is irreversible oxidative phase in which glucose-6P is converted to ribulose-5P by oxidative decarboxylation, and NADPH is generated. The other is reversible non-oxidative phase in which phosphorylated sugars are interconverted to generate xylulose-5P, ribulose-5P, and ribose-5P. Phosphoribosyl pyrophosphate (PRPP) formed from ribose-5P is an activated compound used in the biosynthesis of histidine and purine/pyrimidine nucleotides. This pathway map also shows the Entner-Doudoroff pathway where 6-P-gluconate is dehydrated and then cleaved into pyruvate and glyceraldehyde-3P.

Pentose phosphate pathway, non-oxidative phase, fructose-6P => ribose-5P (module M00007, complete in this genome)
(1) D-Fructose 6-phosphate + D-Glyceraldehyde 3-phosphate <=> D-Erythrose 4-phosphate + D-Xylulose 5-phosphate (R01067, EC 2.2.1.1). Catalysed by transketolase: tkt (KCTC32516_01975), dxs_2 (KCTC32516_02092).
(2) D-Erythrose 4-phosphate + D-Fructose 6-phosphate <=> Sedoheptulose 7-phosphate + D-Glyceraldehyde 3-phosphate. Sedoheptulose 7-phosphate + D-Glyceraldehyde 3-phosphate <=> D-Erythrose 4-phosphate + D-Fructose 6-phosphate (R08575, EC 2.2.1.2). Catalysed by transaldolase: tal (KCTC32516_02368).
(3) Sedoheptulose 7-phosphate + D-Glyceraldehyde 3-phosphate <=> D-Ribose 5-phosphate + D-Xylulose 5-phosphate (R01641, EC 2.2.1.1). Catalysed by transketolase: tkt, dxs_2.
(4) D-Xylulose 5-phosphate <=> D-Ribulose 5-phosphate. D-Ribulose 5-phosphate <=> D-Xylulose 5-phosphate (R01529, EC 5.1.3.1). Catalysed by ribulose-phosphate 3-epimerase: rpe (KCTC32516_01206).
(5) D-Ribulose 5-phosphate <=> D-Ribose 5-phosphate. D-Ribose 5-phosphate <=> D-Ribulose 5-phosphate (R01056, EC 5.3.1.6). Catalysed by ribose 5-phosphate isomerase B: rpiB (KCTC32516_00840).

Pentose phosphate pathway (Pentose phosphate cycle) (module M00004, partly present)
(1) beta-D-Glucose 6-phosphate => D-Glucono-1,5-lactone 6-phosphate. Reaction R02736 or R10907. No gene is listed for this step.
(2) D-Glucono-1,5-lactone 6-phosphate => 6-Phospho-D-gluconate. Reaction R02035. No gene is listed for this step.
(3) 6-Phospho-D-gluconate => D-Ribulose 5-phosphate. Reaction R01528 or R10221. No gene is listed for this step.
(4) D-Ribulose 5-phosphate <=> D-Xylulose 5-phosphate. Reaction R01529 (rpe), as in step 4 of module M00007.
(5) From the product of step 3: D-Ribulose 5-phosphate <=> D-Ribose 5-phosphate. Reaction R01056 (rpiB), as in step 5 of module M00007.
(6) D-Ribose 5-phosphate + D-Xylulose 5-phosphate <=> Sedoheptulose 7-phosphate + D-Glyceraldehyde 3-phosphate. Reaction R01641 (tkt, dxs_2), as in step 3 of module M00007.
(7) Sedoheptulose 7-phosphate + D-Glyceraldehyde 3-phosphate <=> D-Erythrose 4-phosphate + D-Fructose 6-phosphate. Reaction R08575 (tal), as in step 2 of module M00007.
(8) D-Erythrose 4-phosphate + D-Xylulose 5-phosphate <=> D-Fructose 6-phosphate + D-Glyceraldehyde 3-phosphate. Reaction R01067 (tkt, dxs_2), as in step 1 of module M00007.
(9) D-Fructose 6-phosphate <=> alpha-D-Glucose 6-phosphate. alpha-D-Glucose 6-phosphate <=> D-Fructose 6-phosphate (R13199, EC 5.3.1.9). Catalysed by glucose-6-phosphate isomerase: pgi (KCTC32516_00511).
(10) alpha-D-Glucose 6-phosphate <=> beta-D-Glucose 6-phosphate (R02739, EC 5.3.1.9). Catalysed by glucose-6-phosphate isomerase: pgi.

Formaldehyde assimilation, ribulose monophosphate pathway (module M00345, partly present)
(1) D-Ribulose 5-phosphate + Formaldehyde <=> D-arabino-Hex-3-ulose 6-phosphate. Reaction R05338. No gene is listed for this step.
(2) D-arabino-Hex-3-ulose 6-phosphate <=> D-Fructose 6-phosphate. Reaction R05339. No gene is listed for this step.
(3) D-Fructose 6-phosphate => D-Fructose 1,6-bisphosphate. ATP + D-Fructose 6-phosphate <=> ADP + D-Fructose 1,6-bisphosphate (R00756, EC 2.7.1.11). Catalysed by 6-phosphofructokinase 1: pfkA (KCTC32516_00060).
(4) D-Fructose 1,6-bisphosphate <=> D-Glyceraldehyde 3-phosphate. D-Fructose 1,6-bisphosphate <=> Glycerone phosphate + D-Glyceraldehyde 3-phosphate (R01068, EC 4.1.2.13). Catalysed by fructose-bisphosphate aldolase, class II: fbaA (KCTC32516_00351).

Further reactions
  D-Ribose 5-phosphate <=> 5-Phospho-alpha-D-ribose 1-diphosphate. ATP + D-Ribose 5-phosphate <=> AMP + 5-Phospho-alpha-D-ribose 1-diphosphate (R01049, EC 2.7.6.1). Catalysed by ribose-phosphate pyrophosphokinase: prs (KCTC32516_00525).
  D-Glyceraldehyde 3-phosphate => 3-Phospho-D-glycerate. D-Glyceraldehyde 3-phosphate + NADP+ + H2O <=> 3-Phospho-D-glycerate + NADPH + H+ (R01058, EC 1.2.1.9). Catalysed by glyceraldehyde-3-phosphate dehydrogenase (NADP+): gapN (KCTC32516_00635).
  D-Fructose 1,6-bisphosphate => D-Fructose 6-phosphate. D-Fructose 1,6-bisphosphate + H2O <=> D-Fructose 6-phosphate + Orthophosphate (R00762, EC 3.1.3.11). Catalysed by fructose-1,6-bisphosphatase I: fbp (KCTC32516_00696).
  alpha-D-Glucose 6-phosphate <=> beta-D-Fructose 6-phosphate (R02740, EC 5.3.1.9). Catalysed by glucose-6-phosphate isomerase: pgi.
  alpha-D-Ribose 1-phosphate <=> D-Ribose 5-phosphate (R01057, EC 5.4.2.2). Catalysed by phosphoglucomutase: pgcA (KCTC32516_02372).
  2-Deoxy-D-ribose 5-phosphate <=> D-Glyceraldehyde 3-phosphate. 2-Deoxy-D-ribose 5-phosphate <=> D-Glyceraldehyde 3-phosphate + Acetaldehyde (R01066, EC 4.1.2.4). Catalysed by deoxyribose-phosphate aldolase: deoC1 (KCTC32516_00990).

Modules complete in this genome
  PRPP biosynthesis, ribose-5P => PRPP (M00005)
  Pentose phosphate pathway, non-oxidative phase, fructose-6P => ribose-5P (M00007)
